Chlorocyclohexane and chlorobenzene degradation - Corynebacterium breve
KEGG pathway cbre00361
Organism: Corynebacterium breve (Prokaryotes > Bacteria > Actinomycetota > Corynebacterium)
The steps and any description are KEGG's general ones. This genome's genes are matched to them by orthology.
Class: Metabolism > Xenobiotics biodegradation and metabolism

## Reactions
  2-Chloromaleylacetate => 2-Maleylacetate. 2-Chloromaleylacetate + NADH <=> 2-Maleylacetate + NAD+ + Cl- (R05355, EC 1.3.1.32). Catalysed by maleylacetate reductase: QP027_10715.
  Benzene-1,2,4-triol => 2-Maleylacetate. Benzene-1,2,4-triol + Oxygen <=> 2-Maleylacetate (R03891, EC 1.13.11.37). Catalysed by hydroxyquinol 1,2-dioxygenase: QP027_10720.
  2,5-Dichloro-4-oxohex-2-enedioate => 2-Chloro-3-oxoadipate. 2,5-Dichloro-4-oxohex-2-enedioate + 2 NADH + 2 H+ <=> 2-Chloro-3-oxoadipate + Hydrochloric acid + 2 NAD+ (R06848, EC 1.3.1.32). Catalysed by maleylacetate reductase: QP027_10715.
  2,4-Dichlorophenol => 3,5-Dichlorocatechol. 2,4-Dichlorophenol + Oxygen + NADPH + H+ <=> 3,5-Dichlorocatechol + NADP+ + H2O (R03997, EC 1.14.13.20). Catalysed by 2,4-dichlorophenol 6-monooxygenase: QP027_01750, QP027_10725.
  4-Chlorophenol => 4-Chlorocatechol. 4-Chlorophenol + Oxygen + NADPH + H+ <=> 4-Chlorocatechol + NADP+ + H2O (R05441, EC 1.14.13.20). Catalysed by 2,4-dichlorophenol 6-monooxygenase: QP027_01750, QP027_10725.
  4-Chlorocatechol => 3-Chloro-cis,cis-muconate. 4-Chlorocatechol + Oxygen <=> 3-Chloro-cis,cis-muconate (R04258, EC 1.13.11.1). Catalysed by catechol 1,2-dioxygenase: catA (QP027_08645).
  3-Chloro-cis,cis-muconate => Protoanemonin. 3-Chloro-cis,cis-muconate <=> Protoanemonin + Hydrochloric acid + CO2 (R05390, EC 5.5.1.1). Catalysed by muconate cycloisomerase: QP027_08640.
  Tetrachlorocatechol => Tetrachloro-cis,cis-muconate. Tetrachlorocatechol + Oxygen <=> Tetrachloro-cis,cis-muconate (R09134, EC 1.13.11.1). Catalysed by catechol 1,2-dioxygenase: catA.
  2,3,5-Trichloromaleylacetate => 2,4-Dichloro-3-oxoadipate. 2,3,5-Trichloromaleylacetate + 2 NADH + 2 H+ <=> 2,4-Dichloro-3-oxoadipate + 2 NAD+ + Hydrochloric acid (R09137, EC 1.3.1.32). Catalysed by maleylacetate reductase: QP027_10715.
  2,3,5-Trichloromaleylacetate => 2,4-Dichloro-3-oxoadipate. 2,3,5-Trichloromaleylacetate + 2 NADPH + 2 H+ <=> 2,4-Dichloro-3-oxoadipate + 2 NADP+ + Hydrochloric acid (R09138, EC 1.3.1.32). Catalysed by maleylacetate reductase: QP027_10715.
